A KEGG organism pathway
Organism: Roseateles amylovorans (Prokaryotes > Bacteria > Betaproteobacteria > Roseateles)
Derived from the reference map by orthology, which does not show that the pathway is active here.
Only part of this genome's gene assignments is listed here.

Reaction sequence 1
1) Starch => D-Glucose 1-phosphate. Starch + Orthophosphate <=> Amylose + D-Glucose 1-phosphate (R02111, EC 2.4.1.1). Catalysed by glycogen phosphorylase: N4261_15000; 4-alpha-glucanotransferase: malQ (N4261_14985).
2) D-Glucose 1-phosphate <=> D-Glucose 6-phosphate (R08639, EC 5.4.2.2). Catalysed by phosphoglucomutase: pgm (N4261_13465).

Further reactions
Amylose <=> Starch (R02110, EC 2.4.1.18). Catalysed by 1,4-alpha-glucan branching enzyme: glgB (N4261_14995).
Starch => Maltodextrin. Starch + n H2O <=> (n+1) Maltodextrin (R11261, EC 3.2.1.68). Catalysed by isoamylase: glgX (N4261_14990).
D-Glucose 1-phosphate => UDP-glucose. UTP + D-Glucose 1-phosphate <=> Diphosphate + UDP-glucose (R00289, EC 2.7.7.9). Catalysed by UTP--glucose-1-phosphate uridylyltransferase: galU (N4261_14495).
D-Glucose => D-Glucose 6-phosphate. ATP + D-Glucose <=> ADP + D-Glucose 6-phosphate (R00299, EC 2.7.1.2). Catalysed by glucokinase: glk (N4261_18015), N4261_18020, glk (N4261_24495).
D-Glucose 6-phosphate <=> D-Fructose 6-phosphate (R00771, EC 5.3.1.9). Catalysed by glucose-6-phosphate isomerase: pgi (N4261_22810).
UDP-glucose + D-Glucose 6-phosphate => alpha,alpha'-Trehalose 6-phosphate. UDP-glucose + alpha-D-Glucose 6-phosphate <=> UDP + alpha,alpha'-Trehalose 6-phosphate (R02737, EC 2.4.1.15). Catalysed by trehalose 6-phosphate synthase: N4261_12015.
Cellobiose => D-Glucose. Cellobiose + H2O <=> 2 D-Glucose (R00306, EC 3.2.1.21). Catalysed by beta-glucosidase: N4261_12880, N4261_13140, N4261_24500.
Cellulose => Cellodextrin. Cellulose + H2O <=> Cellulose + Cellodextrin (R11307, EC 3.2.1.4). Catalysed by endoglucanase: N4261_12805, N4261_12980, N4261_13030, N4261_13115, N4261_23530.
Cellodextrin => Cellobiose + D-Glucose. Cellodextrin + (n-2) H2O <=> (n-2) D-Glucose + Cellobiose (R02887, EC 3.2.1.21). Catalysed by beta-glucosidase: N4261_12880, N4261_13140, N4261_24500.
Cellodextrin <=> Cellobiose (R11308, EC 3.2.1.4). Catalysed by endoglucanase: N4261_12805, N4261_12980, N4261_13030, N4261_13115, N4261_23530.
Maltose => D-Glucose + Amylose. Amylose + n D-Glucose <=> n Maltose (R05196, EC 2.4.1.25). Catalysed by 4-alpha-glucanotransferase: malQ.
D-Fructose => D-Fructose 6-phosphate. ATP + D-Fructose <=> ADP + D-Fructose 6-phosphate (R00760, EC 2.7.1.4). Catalysed by fructokinase: N4261_08575.
beta-D-Glucoside => D-Glucose. beta-D-Glucoside + H2O <=> D-Glucose + ROH (R03527, EC 3.2.1.21). Catalysed by beta-glucosidase: N4261_12880, N4261_13140, N4261_24500.

The pathway described above: Starch and sucrose metabolism - Roseateles amylovorans
KEGG pathway roi00500
Class: Metabolism > Carbohydrate metabolism
